Chorismate biosynthesis in Puniceicoccus vermicola

Class: Metabolic intermediate biosynthesis. Proteins placed by automatic annotation (unreviewed entries).

Sub-pathway: chorismate from D-erythrose 4-phosphate and phosphoenolpyruvate
Step 1 of 7: 3-deoxy-7-phosphoheptulonate synthase (EC 2.5.1.54). Genes: H5P30_07370 (A0A7X1E427)
  D-erythrose 4-phosphate + phosphoenolpyruvate + H2O = 7-phospho-2-dehydro-3-deoxy-D-arabino-heptonate + phosphate [RHEA:14717]
Step 2 of 7: 3-dehydroquinate synthase (EC 4.2.3.4). Genes: aroB (H5P30_17615, A0A7X1E600)
  7-phospho-2-dehydro-3-deoxy-D-arabino-heptonate = 3-dehydroquinate + phosphate [RHEA:21968]
Step 3 of 7: 3-dehydroquinate dehydratase (EC 4.2.1.10). Genes: aroQ (H5P30_06295, A0A7X1E3V5)
  3-dehydroquinate = 3-dehydroshikimate + H2O [RHEA:21096]
Step 4 of 7: shikimate dehydrogenase (NADP(+)) (EC 1.1.1.25). Genes: aroE (H5P30_03880, A0A7X1AXR4)
  shikimate + NADP(+) = 3-dehydroshikimate + NADPH + H(+) [RHEA:17737]
Step 5 of 7: shikimate kinase (EC 2.7.1.71). Genes: aroK (H5P30_19045, A0A7X1B1G5)
  shikimate + ATP = 3-phosphoshikimate + ADP + H(+) [RHEA:13121]
Step 6 of 7: 3-phosphoshikimate 1-carboxyvinyltransferase (EC 2.5.1.19). Genes: aroA (H5P30_06320, A0A7X1AX45)
  3-phosphoshikimate + phosphoenolpyruvate = 5-O-(1-carboxyvinyl)-3-phosphoshikimate + phosphate [RHEA:21256]
Step 7 of 7: chorismate synthase (EC 4.2.3.5). Genes: aroC (H5P30_20540, A0A7X1B221)
  5-O-(1-carboxyvinyl)-3-phosphoshikimate = chorismate + phosphate [RHEA:21020]
